Pathway: RNA degradation - Acidihalobacter prosperus
KEGG pathway aprs03018
Organism: Acidihalobacter prosperus (Prokaryotes > Bacteria > other Gammaproteobacteria > Acidihalobacter)
Genes are placed on KEGG's reference pathway by orthology. The organism may not use every step.
Class: Genetic Information Processing > Folding, sorting and degradation

## Genes
  BI364_09750: phosphopyruvate hydratase [K01689; EC 4.2.1.11]
  BI364_07640: polyribonucleotide nucleotidyltransferase [K00962; EC 2.7.7.8]
  BI364_03225: hypothetical protein [K11927; EC 5.6.2.7]
  BI364_04260: ribonuclease R [K12573; EC 3.1.13.1]
  BI364_03155: ATP-dependent RNA helicase [K05592; EC 5.6.2.7]
  BI364_03170: ATP-dependent DNA helicase RecQ [K03654; EC 5.6.2.4]
  BI364_02470: transcription termination factor Rho [K03628]
  BI364_05690: molecular chaperone DnaK [K04043]
  BI364_02585: chaperonin GroL [K04077; EC 5.6.1.7]
  BI364_04655: RNA chaperone Hfq [K03666]
  BI364_03805: RNA degradosome polyphosphate kinase [K00937; EC 2.7.4.1]
  BI364_11815: poly(A) polymerase [K00970; EC 2.7.7.19]
